Organism: Melghirimyces thermohalophilus. Proteins placed by automatic annotation (unreviewed entries).

Sub-pathway: alpha-ribazole from 5,6-dimethylbenzimidazole
Step 1 of 2: nicotinate-nucleotide--dimethylbenzimidazole phosphoribosyltransferase (EC 2.4.2.21). Genes: cobT (SAMN04488112_105181, A0A1G6KC56)
  5,6-dimethylbenzimidazole + nicotinate beta-D-ribonucleotide = alpha-ribazole 5'-phosphate + nicotinate + H(+) [RHEA:11196]

Pathway: alpha-ribazole biosynthesis (nucleoside biosynthesis) in Melghirimyces thermohalophilus.
